N(7)-methylguanine-tRNA biosynthesis in Aurantibacter aestuarii

Class: tRNA modification. Proteins placed by automatic annotation (unreviewed entries).

Member: tRNA (guanine(46)-N(7))-methyltransferase (EC 2.1.1.33). Genes: trmB (C7H52_01560, A0A2T1NC06)
  guanosine(46) in tRNA + S-adenosyl-L-methionine = N(7)-methylguanosine(46) in tRNA + S-adenosyl-L-homocysteine [RHEA:42708]
